AGORA2 Anaerobacillus macyae DSM 16346: Methionine and cysteine metabolism
Organism: Anaerobacillus macyae DSM 16346
23 reactions and 25 genes.

1. homoserine O-trans-acetylase (HSERTA), EC 2.3.1.31
   Acetyl-CoA + L-homoserine <=> O-Acetyl-L-homoserine + CoA  (cytosol)
   Genes: AB986_RS14680
   MetaNetX MNXR3046

2. O-acetylhomoserine (thiol)-lyase (AHSERL2), EC 2.5.1.49
   O-Acetyl-L-homoserine + Hydrogen sulfide => Acetate + H+ + L-homocysteine  (cytosol)
   Genes: AB986_RS14690 or AB986_RS18225 or AB986_RS14685
   MetaNetX MNXR30666

3. O-Acetyl-L-homoserine acetate-lyase (AHSERL3), EC 2.5.1.49
   O-Acetyl-L-homoserine + Reduced thioredoxin + thiosulfate(2-) <=> Acetate + H+ + L-homocysteine + Sulfite + Oxidized thioredoxin  (cytosol)
   Genes: AB986_RS14690 or AB986_RS18225 or AB986_RS14685
   MetaNetX MNXR93985

4. cysteine synthase (Thiosulfate) (CYSS3r), EC 2.5.1.47
   O-Acetyl-L-serine + Reduced thioredoxin + thiosulfate(2-) <=> Acetate + L-cysteine + H+ + Sulfite + Oxidized thioredoxin  (cytosol)
   Genes: AB986_RS19940 or AB986_RS15865
   MetaNetX MNXR82091

5. Cysteine Desulfhydrase (CYSDS), EC 4.4.1.1
   L-cysteine + H2O => Hydrogen sulfide + Ammonium + Pyruvate  (cytosol)
   Genes: AB986_RS17205 or (AB986_RS00180 or AB986_RS02925)
   MetaNetX MNXR82085

6. cysteine synthase (CYSS), EC 2.5.1.47
   O-Acetyl-L-serine + Hydrogen sulfide => Acetate + L-cysteine + H+  (cytosol)
   Genes: AB986_RS19940 or AB986_RS15865
   MetaNetX MNXR30965

7. O-Acetyl-L-homoserine succinate-lyase (adding cysteine) (METB1), EC 2.5.1.48
   O-Acetyl-L-homoserine + L-cysteine => Acetate + L-cystathionine + H+  (cytosol)
   Genes: AB986_RS00185
   MetaNetX MNXR79604

8. Cystathionine G-Lyase (CYSTGL), EC 4.4.1.1
   L-cystathionine + H2O => 2-Oxobutanoate + L-cysteine + Ammonium  (cytosol)
   Genes: AB986_RS17205
   Rhea 14008; KEGG R01001; MetaNetX MNXR97012

9. O-succinylhomoserine lyase reversible (SHSL1r), EC 4.2.99.9
   L-cysteine + O-Succinyl-L-homoserine <=> L-cystathionine + H+ + Succinate  (cytosol)
   Genes: AB986_RS00185
   MetaNetX MNXR15065

10. cystathionine b-lyase (CYSTL), EC 4.4.1.8
   L-cystathionine + H2O => L-homocysteine + Ammonium + Pyruvate  (cytosol)
   Genes: AB986_RS00180 or AB986_RS02925
   MetaNetX MNXR93712

11. Cystathionine Beta-Synthase (CYSTS), EC 4.2.1.22
   L-homocysteine + L-serine => L-cystathionine + H2O  (cytosol)
   Genes: AB986_RS17200
   Rhea 10115; KEGG R01290; MetaNetX MNXR97019

12. 5-MethyltetrahydrofolateL-homocysteine S-methyltransferase (METSr), EC 2.1.1.13
   5-Methyltetrahydrofolate + L-homocysteine <=> H+ + L-methionine + 5,6,7,8-Tetrahydrofolate  (cytosol)
   Genes: AB986_RS00170
   MetaNetX MNXR3495

13. Methionine Adenosyltransferase (METAT), EC 2.5.1.6
   ATP + H2O + L-methionine => S-Adenosyl-L-methionine + phosphate + Diphosphate  (cytosol)
   Genes: AB986_RS15720
   Rhea 21083; KEGG R00177; MetaNetX MNXR101407

14. S-Adenosyl-L-methionine DNA cytosine-5--methyltransferase (AMETDNAMT)
   S-Adenosyl-L-methionine + DNA cytosine => S-Adenosyl-L-homocysteine + DNA 5-methylcytosine + H+  (cytosol)
   Genes: AB986_RS17185
   MetaNetX MNXR59724

15. S-adenosylhomocysteine nucleosidase reversible (AHCYSNS_r), EC 3.2.2.9
   S-Adenosyl-L-homocysteine + H2O <=> Adenine + S-Ribosyl-L-homocysteine  (cytosol)
   Genes: (AB986_RS09295 or AB986_RS17190 or AB986_RS01490) and (AB986_RS09295 or AB986_RS17190 or AB986_RS01490)
   MetaNetX MNXR579

16. S-ribosylhomocysteine cleavage enzyme (RHCCE), EC 4.4.1.21
   S-Ribosyl-L-homocysteine => 4,5-dihydroxy-2,3-pentanedione + L-homocysteine  (cytosol)
   Genes: AB986_RS17195
   MetaNetX MNXR4623

17. L-methionine-S-oxide reductase, reversible (METSOXR1r), EC 1.8.4.13, 1.8.4.14
   L-Methionine Sulfoxide + Reduced thioredoxin <=> H2O + L-methionine + Oxidized thioredoxin  (cytosol)
   Genes: AB986_RS11075 or AB986_RS03755
   MetaNetX MNXR83306

18. O-succinylhomoserine lyase (H2S), irreversible (SHSL2), EC 4.2.99.9
   Hydrogen sulfide + O-Succinyl-L-homoserine => H+ + L-homocysteine + Succinate  (cytosol)
   Genes: AB986_RS14690 or AB986_RS18225 or AB986_RS14685
   MetaNetX MNXR32404

19. RE3009C
   Phosphoadenosine phosphosulfate + Reduced thioredoxin => 2 H+ + adenosine 3,5-bismonophosphate(4-) + Sulfite + Oxidized thioredoxin  (cytosol)
   Genes: AB986_RS00135 and AB986_RS00135
   MetaNetX MNXR83571

20. Serine acetyltransferase (EC 2.3.1.30) (SERATi)
   Acetyl-CoA + L-serine => O-Acetyl-L-serine + CoA  (cytosol)
   Genes: AB986_RS19380
   MetaNetX MNXR4808

21. O-succinylhomoserine lyase (elimination) (SHSL4)
   H2O + O-Succinyl-L-homoserine => 2-Oxobutanoate + H+ + Ammonium + Succinate  (cytosol)
   Genes: AB986_RS00185

22. 2-keto-4-methylthiobutyrate transamination (UNK3), EC 2.6.1.5, 2.6.1.57
   2-keto-4-methylthiobutyrate + L-glutamate => 2-Oxoglutarate + L-methionine  (cytosol)
   Genes: AB986_RS18330
   KEGG R07396; MetaNetX MNXR95923

23. L-Serine Ammonia-Lyase Ec:4.3.1.17 (r0060)
   L-serine => Ammonium + Pyruvate  (cytosol)
   Genes: AB986_RS05420 and AB986_RS05415
   MetaNetX MNXR84190